Pathway: RNA polymerase - Pseudomonas hamedanensis
KEGG pathway phv03020
Organism: Pseudomonas hamedanensis (Prokaryotes > Bacteria > other Gammaproteobacteria > Pseudomonas)
Projected from a reference pathway through KEGG orthologs, so not all of it need apply to this organism.
Only part of this genome's gene assignments is listed here.
Class: Genetic Information Processing > Transcription

## Genes
* rpoA (HU739_025975): DNA-directed RNA polymerase subunit alpha [K03040; EC 2.7.7.6]
* rpoB (HU739_026135): DNA-directed RNA polymerase subunit beta [K03043; EC 2.7.7.6]
* rpoC (HU739_026130): DNA-directed RNA polymerase subunit beta' [K03046; EC 2.7.7.6]
* rpoZ (HU739_018530): DNA-directed RNA polymerase subunit omega [K03060; EC 2.7.7.6]
